Fatty acids biosynthesis in Calothrix PCC 7507

Genome GCF_000316575.1 (Cyanobacteriota); 11 of 15 orthologous groups present.

- AccA, Acetyl-CoA carboxylase alpha subunit (COG0825; EC 6.4.1.2): CAL7507_RS27195 (WP_015131701.1, 326 aa)
- AccB, Biotin carboxyl carrier protein (COG0511): CAL7507_RS00210 (WP_015126384.1, 179 aa)
- AccD, Acetyl-CoA carboxylase beta subunit (COG0777; EC 6.4.1.2): CAL7507_RS22170 (WP_015130741.1, 316 aa)
- FabD, Malonyl CoA-acyl carrier protein transacylase (COG0331; EC 2.3.1.39): CAL7507_RS15780 (WP_015129476.1, 293 aa)
- FabH, 3-oxoacyl-[acyl-carrier-protein] synthase III (COG0332; EC 2.3.1.41;EC 2.3.1.180): CAL7507_RS13300 (WP_015128989.1, 485 aa), CAL7507_RS15775 (WP_015129475.1, 330 aa)
- FabG, 3-oxoacyl-[acyl-carrier-protein] reductase (COG1028; EC 1.1.1.100): CAL7507_RS02670 (WP_015126877.1, 266 aa), CAL7507_RS02880 (WP_015126919.1, 285 aa), CAL7507_RS04765 (WP_015127297.1, 408 aa), CAL7507_RS05240 (WP_015127397.1, 263 aa), CAL7507_RS12885 (WP_015128913.1, 253 aa), CAL7507_RS14405 (WP_015129205.1, 250 aa), CAL7507_RS15665 (WP_015129451.1, 256 aa), CAL7507_RS15835 (WP_015129487.1, 238 aa), CAL7507_RS17765 (WP_015129868.1, 249 aa), CAL7507_RS17795 (WP_015129873.1, 260 aa), CAL7507_RS19265 (WP_015130165.1, 264 aa), CAL7507_RS23185 (WP_015130920.1, 248 aa), CAL7507_RS26985 (WP_015131659.1, 257 aa), CAL7507_RS27460 (WP_015131751.1, 250 aa)
- FabA, 3-hydroxymyristoyl/3-hydroxydecanoyl-[acyl carrier protein] dehydratase (COG0764; EC 4.2.1.59): CAL7507_RS17330 (WP_015129784.1, 176 aa)
- FabI, Enoyl-[acyl-carrier-protein] reductase (COG0623; EC 1.3.1.9): CAL7507_RS12630 (WP_015128861.1, 258 aa)
- FabB, 3-oxoacyl-[acyl-carrier-protein] synthase (COG0304; EC 2.3.1.41): CAL7507_RS24280 (WP_144051256.1, 422 aa), CAL7507_RS24885 (WP_015131247.1, 416 aa)
- CaiA, Acyl-CoA dehydrogenase (COG1960; EC 1.3.99.-): CAL7507_RS06020 (WP_015127560.1, 399 aa), CAL7507_RS06095 (WP_015127575.1, 412 aa), CAL7507_RS24535 (WP_015131181.1, 379 aa)
- AcpP, Acyl carrier protein (COG0236): CAL7507_RS12685 (WP_015128872.1, 1025 aa), CAL7507_RS13280 (WP_015128985.1, 1113 aa), CAL7507_RS13290 (WP_015128987.1, 1510 aa), CAL7507_RS13310 (WP_015128991.1, 852 aa), CAL7507_RS18985 (WP_015130111.1, 86 aa), CAL7507_RS24890 (WP_015131248.1, 83 aa), CAL7507_RS27030 (WP_015131668.1, 508 aa), CAL7507_RS27055 (WP_015131673.1, 1767 aa), CAL7507_RS28080 (WP_015131873.1, 1348 aa)
Not found in this genome: AccC (COG0439), PaaJ (COG0183), FadB (COG1250), CaiD (COG1024)
